# glysoja_012326 targets

Organism: Glycine soja
Source: PlantRegMap
Method: promoter motif matches that lie in conserved elements or pass the FunTFBS conservation filter

Targets with a functional binding site (FunTFBS) (4):
glysoja_047847, glysoja_026629, glysoja_033101, glysoja_027031

Targets with a motif in a conserved element (32):
glysoja_000171, glysoja_005096, glysoja_005557, glysoja_010173, glysoja_011329, glysoja_015297, glysoja_016790, glysoja_017558, glysoja_017699, glysoja_020584, glysoja_021312, glysoja_024372, glysoja_025540, glysoja_026190, glysoja_027365, glysoja_027468, glysoja_028076, glysoja_029912, glysoja_030853, glysoja_031238, glysoja_032594, glysoja_037159, glysoja_037705, glysoja_038041, glysoja_038915,
glysoja_040067, glysoja_043912, glysoja_045140, glysoja_047194, glysoja_047746, glysoja_048265, glysoja_048610
